Organism: Pandoraea sputorum. Proteins placed by automatic annotation (unreviewed entries).

Sub-pathway: glutaryl-CoA from L-lysine
Step 6 of 6: dihydrolipoyllysine-residue succinyltransferase (EC 2.3.1.61). Genes: sucB (SAMEA4530655_01942, A0A239SFU0)
  N(6)-[(R)-dihydrolipoyl]-L-lysyl-[protein] + succinyl-CoA = N(6)-[(R)-S(8)-succinyldihydrolipoyl]-L-lysyl-[protein] + CoA [RHEA:15213]

Pathway: L-lysine degradation via saccharopine pathway (amino-acid degradation) in Pandoraea sputorum.
